Protein biosynthesis > ribosome biogenesis > large ribosomal subunit (LSU) > LSU proteome > component RPL7a
Populus trichocarpa, MapMan bin assignment (PLAZA 5.0)

Identifier: 17.1.2.1.6
Parent bin: Protein biosynthesis > ribosome biogenesis > large ribosomal subunit (LSU) > LSU proteome

Genes assigned to this bin (5):
LOC18097676, LOC18107355, LOC18107357, LOC7456252, LOC18097675
